adenosine nucleotides degradation I

Organism: Tarenaya hassleriana
Source: SpiderflowerCyc enzyme list, placed on PMN pathways by enzyme name (computationally predicted pathway/genome database)

Identifier: PWY-6596
Synonyms: purine nucleotide catabolism
Pathway class: Adenosine Nucleotide Degradation
Part of: purine nucleotides degradation I (plants)
Evidence in the reference record: computational

Summary (from the reference record of this pathway):
General Background The distinction between nucleoside degradation and salvage is not always straight forward. A general rule is that degradation pathways start with the nucleotide forms and convert them to simpler forms, eventually leading to complete mineralization, while salvage pathways start with either the nucleoside or the free base form, and convert those to the nucleotide forms. Nucleotide recycling is achieved by a combination of both types - a nucleotide is partially degraded via a degradation pathway, but the products are shuttled into a salvage pathway rather then towrds complete mineralization. About This Pathway In most plants, purine nucleotides are completely degraded to CO2 and ammonia via the ureides S-allantoin and allantoate. This degradation proceeds via the intermediates xanthine and urate. The initial step of AMP degradation is the conversion of AMP to IMP, which is converted to xanthine in two alternative routes, via xanthosine or hypoxanthine. The product of this pathway, urate, is converted to to S-allantoin as described in urate degradation to allantoin. The plant pathway is very similar to that found in mammals. However, mammals do not have the enzyme guanosine deaminase (EC 3.5.4.15) [PMID 14725335] (see purine nucleotides degradation II (aerobic)).

Reactions in order:
1. H+ + AMP + H2O => IMP + ammonium (EC 3.5.4.17, 3.5.4.6; AMP-DEAMINASE-RXN)
   enzyme: AMP deaminase, encoded by LOC104823377, LOC104827048, LOC104806610
2. IMP + H2O + NAD+ <=> XMP + NADH + H+ (EC 1.1.1.205; IMP-DEHYDROG-RXN)
   enzyme: inosine 5'-monophosphate dehydrogenase, encoded by LOC104812383
3. XMP + H2O => xanthosine + phosphate (EC 3.1.3.5; XMPXAN-RXN)
   no enzyme is linked to this step in the database
4. xanthosine + H2O => D-ribofuranose + xanthine (EC 3.2.2.1; RXN0-363)
   no enzyme is linked to this step in the database
5. IMP + H2O => inosine + phosphate (EC 3.1.3.99, 3.1.3.5; RXN-7607)
   no enzyme is linked to this step in the database
   follows step 1
6. inosine + H2O => D-ribofuranose + hypoxanthine (EC 3.2.2.2; INOSINE-NUCLEOSIDASE-RXN)
   enzyme: inosine nucleosidase, encoded by LOC104818832, LOC104823105, LOC104800932, LOC104826179, LOC104827126
7. hypoxanthine + NAD+ + H2O => xanthine + NADH + H+ (EC 1.17.1.4; RXN-7682)
   enzyme: hypoxanthine hydroxylase, encoded by LOC104817905
8. xanthine + NAD+ + H2O <=> urate + NADH + H+ (EC 1.17.1.4; RXN0-901)
   enzyme: xanthine:NAD+ oxidoreductase, encoded by LOC104817905
   follows step 4

Genes (10): LOC104823377, LOC104827048, LOC104806610, LOC104812383, LOC104818832, LOC104823105, LOC104800932, LOC104826179, LOC104827126, LOC104817905
